A KEGG organism pathway
Organism: Antarcticibacterium flavum (Prokaryotes > Bacteria > Bacteroidota > Antarcticibacterium)
The steps and any description are KEGG's general ones. This genome's genes are matched to them by orthology.

Reactions:
* gamma-L-Glutamyl-L-cysteine => Glutathione. ATP + gamma-L-Glutamyl-L-cysteine + Glycine <=> ADP + Orthophosphate + Glutathione (R00497, EC 6.3.2.3). Catalysed by glutathione synthase: FHG64_00580, FHG64_00585.
* 5-Oxoproline => L-Glutamate. ATP + 5-Oxoproline + 2 H2O <=> ADP + Orthophosphate + L-Glutamate (R00251, EC 3.5.2.9). Catalysed by 5-oxoprolinase (ATP-hydrolysing) subunit A: pxpA (FHG64_04465).
* NADPH + Glutathione disulfide => NADP+ + Glutathione. 2 Glutathione + NADP+ <=> Glutathione disulfide + NADPH + H+ (R00115, EC 1.8.1.7). Catalysed by glutathione reductase (NADPH): FHG64_17320.
* Glutathione => Cys-Gly + L-Glutamate. Glutathione + H2O <=> Cys-Gly + L-Glutamate (R00494, EC 3.4.19.13). Catalysed by gamma-glutamyltranspeptidase / glutathione hydrolase: ggt (FHG64_03715).
* Cys-Gly => Glycine + L-Cysteine. Cys-Gly + H2O <=> L-Cysteine + Glycine (R00899, EC 3.4.11.2). Catalysed by aminopeptidase N: FHG64_16325.
* Glutathione + L-Amino acid => (5-L-Glutamyl)-L-amino acid + Cys-Gly. Glutathione + L-Amino acid <=> Cys-Gly + (5-L-Glutamyl)-L-amino acid (R01262, EC 2.3.2.2). Catalysed by gamma-glutamyltranspeptidase / glutathione hydrolase: ggt.
* R-S-Glutathione => R-S-Cysteinylglycine + L-Glutamate. R-S-Glutathione + H2O <=> R-S-Cysteinylglycine + L-Glutamate (R03916, EC 2.3.2.2). Catalysed by gamma-glutamyltranspeptidase / glutathione hydrolase: ggt.
* R-S-Cysteinylglycine => S-Substituted L-cysteine + Glycine. R-S-Cysteinylglycine + H2O <=> S-Substituted L-cysteine + Glycine (R04951, EC 3.4.11.2). Catalysed by aminopeptidase N: FHG64_16325.
* NADP+ => NADPH. Isocitrate + NADP+ <=> 2-Oxoglutarate + CO2 + NADPH + H+ (R00267, EC 1.1.1.42). Catalysed by isocitrate dehydrogenase: FHG64_14320.
* NADP+ => NADPH. 6-Phospho-D-gluconate + NADP+ <=> D-Ribulose 5-phosphate + CO2 + NADPH + H+ (R01528, EC 1.1.1.44). Catalysed by 6-phosphogluconate dehydrogenase: gnd (FHG64_01570).

This pathway is Glutathione metabolism - Antarcticibacterium flavum.
KEGG pathway afla00480
Class: Metabolism > Metabolism of other amino acids
